Tricarboxylic acid cycle in Urocolius indicus

Class: Carbohydrate metabolism. Proteins placed by automatic annotation (unreviewed entries).

Sub-pathway: isocitrate from oxaloacetate
Step 1 of 2: citrate synthase (unknown stereospecificity) (EC 2.3.3.16); citrate (Si)-synthase (EC 2.3.3.1). Genes: Cs (UROIND_R11648, A0A852KRE0)
  oxaloacetate + acetyl-CoA + H2O = citrate + CoA + H(+) [RHEA:16845]
Step 2 of 2: aconitate hydratase (EC 4.2.1.3). Genes: Aco2 (UROIND_R02172, A0A852K5Q0)
  citrate = D-threo-isocitrate [RHEA:10336]

Sub-pathway: succinate from succinyl-CoA (ligase route)
Step 1 of 1: succinate--CoA ligase (ADP-forming) (EC 6.2.1.5). Genes: Sucla2 (UROIND_R03939, A0A852L9U2)
  succinate + ATP + CoA = succinyl-CoA + ADP + phosphate [RHEA:17661]
Step 1 of 1: succinate--CoA ligase (GDP-forming) (EC 6.2.1.4). Genes: Suclg2 (UROIND_R07081, A0A852KVW2)
  GTP + succinate + CoA = succinyl-CoA + GDP + phosphate [RHEA:22120]

Sub-pathway: fumarate from succinate (eukaryal route)
Step 1 of 1: succinate dehydrogenase (EC 1.3.5.1). Genes: Sdhb (UROIND_R12011, A0A852KXB4)
  a quinone + succinate = fumarate + a quinol [RHEA:40523]

Sub-pathway: (S)-malate from fumarate
Step 1 of 1: fumarate hydratase (EC 4.2.1.2). Genes: Fh (UROIND_R03703, A0A852KNZ9)
  (S)-malate = fumarate + H2O [RHEA:12460]
